Organism: Oropetium thomaeum
Source: MapMan bin assignment (PLAZA 5.0)

Factor (5):
Ot_Chr9_g23264, Ot_Chr6_g01775, Ot_Chr7_g10385, Ot_Chr6_gn37196, Ot_Chr1_g11324

Factor (1):
Ot_Chr7_g13444

Factor (3):
Ot_Chr3_gn34390, Ot_Chr6_g01775, Ot_Chr9_g23264

MapMan bin: Chromatin organisation > nucleosome remodeling > other chromatin remodeling activities > Rad5/16-like group
Identifier: 12.4.8.3
Parent bin: Chromatin organisation > nucleosome remodeling > other chromatin remodeling activities
Child terms with annotated genes: Chromatin organisation > nucleosome remodeling > other chromatin remodeling activities > Rad5/16-like group > chromatin remodeling factor (Rad5) (5); Chromatin organisation > nucleosome remodeling > other chromatin remodeling activities > Rad5/16-like group > chromatin remodeling factor (Rad5-like) (1); Chromatin organisation > nucleosome remodeling > other chromatin remodeling activities > Rad5/16-like group > chromatin remodeling factor (Ris1) (3)
